Pathway: Lysosome - Amycolatopsis acidiphila
KEGG pathway aacd04142
Organism: Amycolatopsis acidiphila (Prokaryotes > Bacteria > Actinomycetota > Amycolatopsis)
Projected from a reference pathway through KEGG orthologs, so not all of it need apply to this organism.
Class: Cellular Processes > Transport and catabolism

[Genes]
* LWP59_23695: formylglycine-generating enzyme family protein [K13444; EC 1.8.3.7]
* LWP59_28470: DUF1211 domain-containing protein [K24915]
* LWP59_20235: ricin-type beta-trefoil lectin domain protein [K01201; EC 3.2.1.45]
* LWP59_01640: family 20 glycosylhydrolase [K12373; EC 3.2.1.52]
* LWP59_34305: beta-N-acetylhexosaminidase [K12373; EC 3.2.1.52]
